One subsystem of EMBL GEMs Hyphomonas neptunium ATCC 15444, a genome-scale metabolic model of Hyphomonas neptunium ATCC 15444: 6 reactions and 8 genes.
The model file names no subsystems; reactions are grouped by the subsystem or pathway that their identifiers have in BiGG, VMH, KEGG or MetaCyc, so a group may be only a fragment of its pathway.

reaction | equation | compartment | EC | gene rule | PMID
Lacaldehyde reductase (R-propane-1,2-diol forming) | H+ + D-Lactaldehyde + NADH ⇌ (R)-Propane-1,2-diol + NAD+ | cytosol | 1.1.1.77 | WP_011645208.1 | -
Methylglyoxal synthase | Dihydroxyacetone phosphate → Methylglyoxal + Phosphate | cytosol | 4.2.3.3 | none (spontaneous) | -
Aldose reductase (methylglyoxal) | H+ + Methylglyoxal + NADPH → Acetol + NADP+ | cytosol | 1.1.1.- | WP_011646388.1 or WP_035590547.1 | -
L-Lactaldehyde:NADP+ 1-oxidoreductase | H+ + Methylglyoxal + NADPH → L-Lactaldehyde + NADP+ | cytosol | 1.2.1.49 | WP_011648328.1 | -
Lactoylglutathione lyase | Reduced glutathione + Methylglyoxal → (R)-S-Lactoylglutathione | cytosol | 4.4.1.5 | WP_011647874.1 or WP_011648355.1 | -
Hydroxyacylglutathione hydrolase | H2O + (R)-S-Lactoylglutathione → Reduced glutathione + H+ + D-Lactate | cytosol | 3.1.2.6 | WP_011645513.1 or WP_011645678.1 | -

Genes: WP_011646388.1, WP_035590547.1, WP_011645513.1, WP_011645678.1, WP_011648328.1, WP_011645208.1, WP_011647874.1, WP_011648355.1

Subsystem: Methylglyoxal Metabolism